2850323.3 (emmamglass/ProbioticsAndWomensHealth): Purine metabolism
Organism: Diplocloster agilis
80 reactions and 139 genes.
The model file names no subsystems; reactions are grouped by the subsystem or pathway that their identifiers have in BiGG, VMH, KEGG or MetaCyc, so a group may be only a fragment of its pathway.
Identifiers like tphg:FUT81_07920 are KEGG genes, often of other species, which seem to stand in for this genome's matching genes.

reaction | equation | compartment | EC | gene rule | PMID
Adenylate Cyclase, Nucleus | ATP -> PPi + cAMP + H+ | cytosol | 4.6.1.1 | tphg:FUT81_07920 or dti:Desti_4328 or lep:Lepto7376_1083 or rhoz:GXP67_25455 or lep:Lepto7376_2715 or oni:Osc7112_4059 or mets:DK389_24730 or len:LEP3755_10520 or dpr:Despr_0723 or mmic:RN08_1798 or ock:EXM22_17505 or aba:Acid345_2395 or mag:amb3618 or msl:Msil_1887 or rhl:LPU83_pLPU83d0820 or same:SAMCFNEI73_pA0217 or arp:NIES39_E02730 or fri:FraEuI1c_6737 or dba:Dbac_0632 or emx:FKV68_21460 or lfs:HFV01_24045 or dwd:DSCW_13720 or syl:AWQ21_09045 or ter:Tery_3412 or falb:HYN59_05820 or lbo:LBWT_16550 or lep:Lepto7376_4199 or oni:Osc7112_5909 or blau:DQQ01_04580 or bof:FQV39_14950 or pser:ABRG53_f005 or noh:G5V57_17540 or ndv:NDEV_1081 or tpx:Turpa_3920 or dsf:UWK_00157 or rga:RGR602_CH00817 or mic:Mic7113_3606 or shd:SUTH_02469 | -
Adenosine 3',5'-Phosphate 5'-Nucleotidohydrolase, Nucleus | H2O + cAMP -> AMP + H+ | cytosol | 3.1.4.17, 3.1.4.53 | elm:ELI_4429 or ccoh:SAMEA4530647_0482 or nox:C5F49_07210 or fsy:FsymDg_3445 | -
Guanylate Cyclase, Nucleus | GTP -> cGMP + PPi + H+ | cytosol | 4.6.1.1, 4.6.1.2 | tphg:FUT81_07920 or dti:Desti_4328 or lep:Lepto7376_1083 or rhoz:GXP67_25455 or lep:Lepto7376_2715 or oni:Osc7112_4059 or mets:DK389_24730 or len:LEP3755_10520 or dpr:Despr_0723 or mmic:RN08_1798 or ock:EXM22_17505 or aba:Acid345_2395 or mag:amb3618 or msl:Msil_1887 or rhl:LPU83_pLPU83d0820 or same:SAMCFNEI73_pA0217 or arp:NIES39_E02730 or fri:FraEuI1c_6737 or dba:Dbac_0632 or emx:FKV68_21460 or lfs:HFV01_24045 or dwd:DSCW_13720 or syl:AWQ21_09045 or ter:Tery_3412 or falb:HYN59_05820 or lbo:LBWT_16550 or lep:Lepto7376_4199 or oni:Osc7112_5909 or blau:DQQ01_04580 or bof:FQV39_14950 or pser:ABRG53_f005 or noh:G5V57_17540 or ndv:NDEV_1081 or tpx:Turpa_3920 or dsf:UWK_00157 or rga:RGR602_CH00817 or mic:Mic7113_3606 or shd:SUTH_02469 | -
3.6.4.9-RXN | H2O + ATP -> ADP + Phosphate + H+ | cytosol | 3.6.1.15, 3.6.1.3, 3.6.1.5 | aaxa:NCTC10138_00241 or arf:AR1Y2_1817 or ckn:Calkro_0350 or bfx:BC359_08535 or gea:GARCT_00885 or saf:SULAZ_1426 or neo:CYG48_02995 or kur:ASO14_290 or arf:AR1Y2_0359 or pue:FV140_12375 or mcq:BN44_10114 | -
Sulfate Adenylyltransferase | APS + PPi -> ATP + Sulfate | cytosol | 2.7.7.4 | apai:APAC_2597 or brq:CIT40_27720 or fmy:HO273_03370 or fer:FNB15_04195 or ctyk:CTK_C12920 or bbt:BBta_6984 or rpe:RPE_1761 or pmob:HG718_01310 | -
1-(5'-Phosphoribosyl)-5-Amino-4-Imidazolecarboxamide:Pyrophosphate Phosphoribosyltransferase | 5-Amino-4-imidazolecarboxyamide + PRPP -> AICAR + PPi + H+ | cytosol | 2.4.2.7 | bprs:CK3_34760 or syf:Synpcc7942_2454 | -
10-Formyltetrahydrofolate:5'-phosphoribosyl-5-amino-4- | 10-Formyltetrahydrofolate + AICAR <-> Tetrahydrofolate + FAICAR | cytosol | 2.1.2.3 | coo:CCU_26050 | -
Phosphoribosylglycinamide Formyltransferase | 10-Formyltetrahydrofolate + GAR <-> H+ + Tetrahydrofolate + N-Formyl-GAR | cytosol | 2.1.2.2 | csci:HDCHBGLK_02218 | -
Phosphoribosylformylglycinamidine Synthase | N-Formyl-GAR + H2O + ATP + L-Glutamine -> 5'-Phosphoribosylformylglycinamidine + ADP + Phosphate + L-Glutamate + H+ | cytosol | 6.3.5.3 | hco:LOKO_01542 or rto:RTO_18040 | -
Phosphoribosylformylglycinamidine Cyclo-Ligase | ATP + 5'-Phosphoribosylformylglycinamidine <-> AIR + ADP + Phosphate + H+ | cytosol | 6.3.3.1 | clt:CM240_2724 or cls:CXIVA_05120 or erm:EYR00_11420 or bpro:PMF13cell1_05378 | -
5-Amino-1-(5-Phospho-D-Ribosyl)Imidazole:Carbon-Dioxide Ligase (Adp-Forming) | ATP + H2CO3 + AIR -> 5-phosphoribosyl-5-carboxyaminoimidazole + ADP + Phosphate + 2 H+ | cytosol | 6.3.4.18 | cct:CC1_29280 | -
IMP 1,2-hydrolase (decyclizing) | FAICAR -> H2O + IMP | cytosol | 2.1.2.3, 3.5.4.10 | csci:HDCHBGLK_02153 or coo:CCU_26050 | -
IMP dehydrogenase | IMP + H2O + NAD <-> XMP + NADH + H+ | cytosol | 1.1.1.205 | mja:MJ_1616 or adg:Adeg_1137 or blau:DQQ01_12145 | -
Xanthosine 5'-Phosphate Phosphohydrolase | H2O + XMP -> Xanthosine + Phosphate | cytosol | 3.1.3.5 | gpa:GPA_27650 or bpro:PMF13cell1_04066 or emt:CPZ25_014430 or blm:BLLJ_1425 or bih:BIP78_1623 or elm:ELI_2095 or bcir:C2I06_22655 | -
RXN0-363 | H2O + Xanthosine <-> D-Ribose + XAN | cytosol | 3.2.2.1, 3.2.2.8 | gvh:HMPREF9231_0670 or mas:Mahau_0413 or cohn:KCTCHS21_58260 or amic:Ami3637_07340 or pmq:PM3016_2133 | -
Xanthine Dehydrogenase | XAN + H2O + NAD <-> Urate + NADH + H+ | cytosol | 1.1.1.204, 1.17.1.4 | lacy:A4V08_05790 or cbol:CGC65_21645 or cbol:CGC65_21650 or bsu:BSU32510 or mta:Moth_1999 | -
Urate,Nadh:Oxygen Oxidoreductase (5-Hydroxyisourate Forming) | NADH + O2 + H+ + Urate -> 5-Hydroxyisourate + H2O + NAD | cytosol | 1.14.13.113 | kgy:EHF36_08190 | -
Hypoxanthine:Nad+ Oxidoreductase | H2O + NAD + HYXN <-> NADH + H+ + XAN | cytosol | 1.17.1.4 | lacy:A4V08_05790 or cbol:CGC65_21645 or cbol:CGC65_21650 or bsu:BSU32510 or mta:Moth_1999 | -
Xmp:Pyrophosphate Phosphoribosyltransferase | PRPP + XAN -> PPi + H+ + XMP | cytosol | 2.4.2.22, 2.4.2.8 | rho:RHOM_07795 or pbp:STSP1_02033 or blau:DQQ01_13610 | -
Gmp Synthetase | ATP + NH3 + XMP -> PPi + AMP + 3 H+ + GMP | cytosol | 6.3.4.1, 6.3.5.2 | csr:Cspa_c04460 or chv:CHELV3228_0390 or csci:HDCHBGLK_01950 | -
5'-AMP nucleotidase | H2O + GMP <-> Guanosine + Phosphate | cytosol | 3.1.3.5 | gpa:GPA_27650 or bpro:PMF13cell1_04066 or emt:CPZ25_014430 or blm:BLLJ_1425 or bih:BIP78_1623 or elm:ELI_2095 or bcir:C2I06_22655 | -
Guanosine ribohydrolase | H2O + Guanosine <-> Guanine + beta-D-Ribofuranose | cytosol | 3.2.2.1 | gvh:HMPREF9231_0670 or mas:Mahau_0413 or cohn:KCTCHS21_58260 or amic:Ami3637_07340 or pmq:PM3016_2133 | -
Diphosphate 5-Phospho-Alpha-D-Ribosyltransferase | Guanine + PRPP -> GMP + PPi + H+ | cytosol | 2.4.2.22, 2.4.2.7, 2.4.2.8 | bprs:CK3_34760 or rho:RHOM_07795 or pbp:STSP1_02033 or syf:Synpcc7942_2454 or blau:DQQ01_13610 | -
Guanylate Kinase | ATP + H+ + GMP <-> ADP + GDP | cytosol | 2.7.4.8 | rix:RO1_30790 or rix:RO1_13930 | -
Guanine Deaminase | H2O + H+ + Guanine -> NH3 + XAN | cytosol | 3.5.4.3 | csh:Closa_1021 | -
Xanthosine:Orthophosphate Ribosyltransferase | XAN + Ribose 1-phosphate -> Phosphate + Xanthosine | cytosol | 2.4.2.-, 2.4.2.1 | anr:Ana3638_17820 | -
Deoxyguanosine:orthophosphate ribosyltransferase | Guanine + deoxyribose-1-phosphate -> Phosphate + Deoxyguanosine | cytosol | 2.4.2.1, 2.4.2.4 | anr:Ana3638_17820 | -
dGTP triphosphohydrolase | dGTP + H2O <-> Deoxyguanosine + Triphosphate + H+ | cytosol | 3.1.5.1 | acel:acsn021_09160 or sgy:Sgly_1427 | -
Purine Nucleoside Phosphorylase | Guanine + Ribose 1-phosphate -> Phosphate + Guanosine | cytosol | 2.4.2.1, 2.4.2.15 | anr:Ana3638_17820 | -
Inosinase | H2O + Inosine <-> HYXN + beta-D-Ribofuranose | cytosol | 3.2.2.1, 3.2.2.2 | gvh:HMPREF9231_0670 or mas:Mahau_0413 or cohn:KCTCHS21_58260 or amic:Ami3637_07340 or pmq:PM3016_2133 | -
Adenine aminohydrolase | Adenine + H2O + H+ <-> HYXN + NH3 | cytosol | 3.5.4.2 | awo:Awo_c23100 or csci:HDCHBGLK_02493 or cby:CLM_0352 | -
Hypoxanthine Phosphoribosyltransferase | PRPP + HYXN -> PPi + H+ + IMP | cytosol | 2.4.2.8 | pbp:STSP1_02033 or blau:DQQ01_13610 | -
5'-AMP nucleotidase | H2O + IMP <-> Inosine + Phosphate | cytosol | 3.1.3.5, 3.1.3.99 | gpa:GPA_27650 or bpro:PMF13cell1_04066 or emt:CPZ25_014430 or blm:BLLJ_1425 or bih:BIP78_1623 or elm:ELI_2095 or bcir:C2I06_22655 | -
ADENYLOSUCCINATE-SYNTHASE-RXN | GTP + L-Aspartate + IMP -> Adenylosuccinate + Phosphate + GDP + 2 H+ | cytosol | 6.3.4.4 | rob:CK5_21490 | -
6-N-(1,2-dicarboxyethyl)AMP AMP-lyase | Adenylosuccinate <-> AMP + Fumarate | cytosol | 4.3.2.2 | rgn:RGna_04920 | -
6-N-(1,2-Dicarboxyethyl)Amp Amp-Lyase | SAICAR <-> Fumarate + AICAR | cytosol | 4.3.2.2 | rgn:RGna_04920 | -
Inosine:Phosphate Alpha-D-Ribosyltransferase | HYXN + Ribose 1-phosphate -> Phosphate + Inosine | cytosol | 2.4.2.1, 2.4.2.15 | anr:Ana3638_17820 | -
Deoxyinosine:orthophosphate ribosyltransferase | HYXN + deoxyribose-1-phosphate -> Deoxyinosine + Phosphate | cytosol | 2.4.2.1, 2.4.2.4 | anr:Ana3638_17820 | -
N-Ribosyladenine Ribohydrolase | H2O + Adenosine <-> Adenine + beta-D-Ribofuranose | cytosol | 3.2.2.1, 3.2.2.7 | gvh:HMPREF9231_0670 or mas:Mahau_0413 or cohn:KCTCHS21_58260 or amic:Ami3637_07340 or pmq:PM3016_2133 | -
ADENPRIBOSYLTRAN-RXN | PRPP + Adenine -> PPi + AMP + H+ | cytosol | 2.4.2.7, 2.4.2.8 | bprs:CK3_34760 or pbp:STSP1_02033 or syf:Synpcc7942_2454 or blau:DQQ01_13610 | -
Purine Nucleoside Phosphorylase | Phosphate + Adenosine <-> Adenine + Ribose 1-phosphate | cytosol | 2.4.2.1 | anr:Ana3638_17820 | -
Deoxyadenosine:orthophosphate ribosyltransferase | Adenine + deoxyribose-1-phosphate -> Phosphate + Deoxyadenosine | cytosol | 2.4.2.1 | anr:Ana3638_17820 | -
GMP synthase | H2O + ATP + L-Glutamine + XMP -> PPi + AMP + L-Glutamate + 3 H+ + GMP | cytosol | 6.3.5.2 | csr:Cspa_c04460 or chv:CHELV3228_0390 or csci:HDCHBGLK_01950 | -
5'-Nucleotidase | H2O + AMP -> Phosphate + Adenosine | cytosol | 3.1.3.5 | gpa:GPA_27650 or bpro:PMF13cell1_04066 or emt:CPZ25_014430 or blm:BLLJ_1425 or bih:BIP78_1623 or elm:ELI_2095 or bcir:C2I06_22655 | -
2'-Deoxyadenosine 5'-monophosphate phosphohydrolase | dAMP + H2O -> Deoxyadenosine + Phosphate | cytosol | 3.1.3.5 | gpa:GPA_27650 or bpro:PMF13cell1_04066 or emt:CPZ25_014430 or blm:BLLJ_1425 or bih:BIP78_1623 or elm:ELI_2095 or bcir:C2I06_22655 | -
GTP:pyruvate 2-O-phosphotransferase | GDP + Phosphoenolpyruvate + H+ <-> Pyruvate + GTP | cytosol | 2.7.1.40 | cpy:Cphy_0741 or mlp:MLM_2537 or csci:HDCHBGLK_02898 | -
dATP:pyruvate O2-phosphotransferase | dGDP + Phosphoenolpyruvate + H+ <-> Pyruvate + dGTP | cytosol | 2.7.1.40 | cpy:Cphy_0741 or mlp:MLM_2537 or csci:HDCHBGLK_02898 | -
dATP:pyruvate 2-O-phosphotransferase | dADP + Phosphoenolpyruvate + H+ <-> dATP + Pyruvate | cytosol | 2.7.1.40 | cpy:Cphy_0741 or mlp:MLM_2537 or csci:HDCHBGLK_02898 | -
2'-Deoxyguanosine 5'-triphosphate diphosphohydrolase | H2O + dGTP -> PPi + 2 H+ + dGMP | cytosol | 3.6.1.-, 3.6.1.19 | pbq:C3V37_07720 or blab:EYS05_09875 | -
2'-Deoxyguanosine 5'-monophosphate phosphohydrolase | dGMP + H2O -> Phosphate + Deoxyguanosine | cytosol | 3.1.3.5 | gpa:GPA_27650 or bpro:PMF13cell1_04066 or emt:CPZ25_014430 or blm:BLLJ_1425 or bih:BIP78_1623 or elm:ELI_2095 or bcir:C2I06_22655 | -
Dgmp Phosphotransferase | ATP + H+ + dGMP <-> ADP + dGDP | cytosol | 2.7.4.12, 2.7.4.8 | rix:RO1_30790 or rix:RO1_13930 | -
2'-Deoxyguanosine 5'-diphosphate:oxidized-thioredoxin | GDP + trdrd <-> H2O + dGDP + trdox | cytosol | 1.17.4.1 | nfn:NFRAN_1857 or csci:HDCHBGLK_02477 or ele:Elen_2288 | -
2'-Deoxyadenosine 5'-diphosphate:oxidized-thioredoxin | ADP + trdrd <-> H2O + dADP + trdox | cytosol | 1.17.4.1 | nfn:NFRAN_1857 or csci:HDCHBGLK_02477 or ele:Elen_2288 | -
Atp:Damp Phosphotransferase | ATP + H+ + dAMP <-> ADP + dADP | cytosol | 2.7.4.11, 2.7.4.3 | rto:RTO_09680 | -
Glutamine Ribosylpyrophosphate 5-Phosphate Amidotransferase | H2O + L-Glutamine + PRPP -> 5-Phosphoribosylamine + PPi + L-Glutamate + H+ | cytosol | 2.4.2.14 | rho:RHOM_05195 | -
Phosphoribosylglycinamide Synthetase | ATP + Glycine + 5-Phosphoribosylamine -> GAR + ADP + Phosphate + H+ | cytosol | 6.3.4.13 | bhan:CGC63_12060 | -
Ureidoglycolase | Ureidoglycolate <-> Glyoxalate + Urea | cytosol | 4.3.2.3 | cmiu:B1H56_01685 or rbl:B6K69_09305 | -
Adenylylsulfate Kinase | ATP + APS <-> ADP + 3-phosphoadenylylsulfate + H+ | cytosol | 2.7.1.25 | brq:CIT40_27720 or fer:FNB15_04195 or ctyk:CTK_C12920 or bbt:BBta_6984 or rpe:RPE_1761 or pmob:HG718_01310 | -
Adenylokinase | ATP + AMP + H+ <-> 2 ADP | cytosol | 2.7.4.3 | rto:RTO_09680 | -
2'-Deoxyinosine-5'-triphosphate pyrophosphohydrolase | dITP + H2O -> dIMP + PPi + 2 H+ | cytosol | 3.6.1.-, 3.6.1.19 | pbq:C3V37_07720 or blab:EYS05_09875 | -
XTP pyrophosphohydrolase | XTP + H2O -> PPi + 2 H+ + XMP | cytosol | 3.6.1.-, 3.6.1.19, 3.6.1.66 | pbq:C3V37_07720 or blab:EYS05_09875 | -
GTP diphosphohydrolase (diphosphate-forming) | H2O + GTP -> PPi + 2 H+ + GMP | cytosol | 3.6.1.19, 3.6.1.8 | pbq:C3V37_07720 or arf:AR1Y2_0359 or blab:EYS05_09875 | -
Inosine 5'-triphosphate pyrophosphohydrolase | H2O + ITP -> PPi + 2 H+ + IMP | cytosol | 3.6.1.-, 3.6.1.19, 3.6.1.8 | pbq:C3V37_07720 or arf:AR1Y2_0359 or blab:EYS05_09875 | -
(S)-Ureidoglycolate:NADP+ oxidoreductase | NADP + Ureidoglycolate <-> Oxalurate + NADPH + H+ | cytosol | 1.1.1.154 | halu:HUG12_04625 | -
(S)-Ureidoglycolate:NAD+ oxidoreductase | NAD + Ureidoglycolate <-> Oxalurate + NADH + H+ | cytosol | 1.1.1.154, 1.1.1.350 | halu:HUG12_04625 | -
Gtp Diphosphokinase | ATP + GTP <-> AMP + 2 H+ + Guanosine 5'-triphosphate,3'-diphosphate | cytosol | 2.7.6.5 | csh:Closa_0516 or csci:HDCHBGLK_00558 or anr:Ana3638_16095 or rum:CK1_04470 | -
Guanosine-5'-Triphosphate,3'-Diphosphate Pyrophosphatase | Guanosine 5'-triphosphate,3'-diphosphate + H2O -> Guanosine 3',5'-bis(diphosphate) + Phosphate + H+ | cytosol | 3.6.1.11, 3.6.1.40 | tav:G4V39_10830 or bpro:PMF13cell1_02974 | -
Guanosine-3',5'-bis(diphosphate) 3'-pyrophosphohydrolase | H2O + Guanosine 3',5'-bis(diphosphate) -> PPi + GDP | cytosol | 3.1.7.2 | rum:CK1_04470 | -
Adp-Ribose Pyrophosphatase | ADPribose + H2O -> AMP + 2 H+ + ribose-5-phosphate | cytosol | 3.6.1.-, 3.6.1.13, 3.6.1.21 | rgn:RGna_04770 | -
ATP:carbamate phosphotransferase | ADP + 2 H+ + Carbamoylphosphate -> ATP + CO2 + NH3 | cytosol | 2.7.2.2 | rto:RTO_06530 or cct:CC1_06260 | -
ATP Pyrophosphatase | H2O + ATP -> PPi + AMP + 2 H+ | cytosol | 3.6.1.8 | arf:AR1Y2_0359 | -
APS:ATP adenylyltransferase | ATP + APS -> Sulfate + H+ + AppppA | cytosol | 2.7.7.53 | bcv:Bcav_1499 | -
P1,P4-Bis(5'-Adenosyl)-Tetraphosphate Adenylohydrolase | AppppA + H2O <-> ATP + AMP + H+ | cytosol | 3.6.1.17, 3.6.1.61 | dpd:Deipe_3189 | -
ADP:ATP adenylyltransferase | ATP + ADP -> Phosphate + H+ + AppppA | cytosol | 2.7.7.53 | bcv:Bcav_1499 | -
2',3'-Cyclic GMP 3'-nucleotidohydrolase | 2',3'-Cyclic GMP + H2O <-> Gp + H+ | cytosol | 3.1.4.16 | bcir:C2I06_22655 or pxl:BS614_05930 | -
3'-nucleotidase (GMP) | H2O + Gp -> Phosphate + Guanosine | cytosol | 3.1.3.6 | bcir:C2I06_22655 or pxl:BS614_05930 | -
2',3'-Cyclic AMP 3'-nucleotidohydrolase | 2',3'-Cyclic AMP + H2O <-> 3'-AMP + H+ | cytosol | 3.1.4.16 | bcir:C2I06_22655 or pxl:BS614_05930 | -
3'-Adenosine monophosphate phosphohydrolase | H2O + 3'-AMP -> Phosphate + Adenosine | cytosol | 3.1.3.6 | bcir:C2I06_22655 or pxl:BS614_05930 | -
Phosphoribosylaminoimidazole-Succinocarboxamide Synthetase | 5'-Phosphoribosyl-4-carboxy-5-aminoimidazole + ATP + L-Aspartate -> SAICAR + ADP + Phosphate + 2 H+ | cytosol | 6.3.2.6 | cct:CC1_03330 | -
5-carboxyamino-1-(5-phospho-D-ribosyl)imidazole carboxymutase | 5'-Phosphoribosyl-4-carboxy-5-aminoimidazole -> H+ + 5-phosphoribosyl-5-carboxyaminoimidazole | cytosol | 5.4.99.18 | cct:CC1_29290 | -

Genes: mja:MJ_1616, adg:Adeg_1137, blau:DQQ01_12145, tphg:FUT81_07920, dti:Desti_4328, lep:Lepto7376_1083, rhoz:GXP67_25455, lep:Lepto7376_2715, oni:Osc7112_4059, mets:DK389_24730, len:LEP3755_10520, dpr:Despr_0723, mmic:RN08_1798, ock:EXM22_17505, aba:Acid345_2395, mag:amb3618, msl:Msil_1887, rhl:LPU83_pLPU83d0820, same:SAMCFNEI73_pA0217, arp:NIES39_E02730, fri:FraEuI1c_6737, dba:Dbac_0632, emx:FKV68_21460, lfs:HFV01_24045, dwd:DSCW_13720, syl:AWQ21_09045, ter:Tery_3412, falb:HYN59_05820, lbo:LBWT_16550, lep:Lepto7376_4199, oni:Osc7112_5909, blau:DQQ01_04580, bof:FQV39_14950, pser:ABRG53_f005, noh:G5V57_17540, ndv:NDEV_1081, tpx:Turpa_3920, dsf:UWK_00157, rga:RGR602_CH00817, mic:Mic7113_3606, shd:SUTH_02469, hco:LOKO_01542, rto:RTO_18040, elm:ELI_4429, ccoh:SAMEA4530647_0482, nox:C5F49_07210, fsy:FsymDg_3445, acel:acsn021_09160, sgy:Sgly_1427, awo:Awo_c23100, csci:HDCHBGLK_02493, cby:CLM_0352, aaxa:NCTC10138_00241, arf:AR1Y2_1817, ckn:Calkro_0350, bfx:BC359_08535, gea:GARCT_00885, saf:SULAZ_1426, neo:CYG48_02995, kur:ASO14_290, arf:AR1Y2_0359, pue:FV140_12375, mcq:BN44_10114, apai:APAC_2597, brq:CIT40_27720, fmy:HO273_03370, fer:FNB15_04195, ctyk:CTK_C12920, bbt:BBta_6984, rpe:RPE_1761, pmob:HG718_01310, bprs:CK3_34760, pbp:STSP1_02033, syf:Synpcc7942_2454, blau:DQQ01_13610, rho:RHOM_07795, lacy:A4V08_05790, cbol:CGC65_21645, cbol:CGC65_21650, bsu:BSU32510, mta:Moth_1999, gpa:GPA_27650, bpro:PMF13cell1_04066, emt:CPZ25_014430, blm:BLLJ_1425, bih:BIP78_1623, elm:ELI_2095, bcir:C2I06_22655, cpy:Cphy_0741, mlp:MLM_2537, csci:HDCHBGLK_02898, rho:RHOM_05195, gvh:HMPREF9231_0670, mas:Mahau_0413, cohn:KCTCHS21_58260, amic:Ami3637_07340, pmq:PM3016_2133, csci:HDCHBGLK_02153, coo:CCU_26050, kgy:EHF36_08190, nfn:NFRAN_1857, csci:HDCHBGLK_02477, ele:Elen_2288, clt:CM240_2724, cls:CXIVA_05120, erm:EYR00_11420, bpro:PMF13cell1_05378, rix:RO1_30790, rix:RO1_13930, csr:Cspa_c04460, chv:CHELV3228_0390, csci:HDCHBGLK_01950, cmiu:B1H56_01685, rbl:B6K69_09305, rto:RTO_09680, pbq:C3V37_07720, blab:EYS05_09875, halu:HUG12_04625, tav:G4V39_10830, bpro:PMF13cell1_02974, csh:Closa_0516, csci:HDCHBGLK_00558, anr:Ana3638_16095, rum:CK1_04470, cct:CC1_29280, bhan:CGC63_12060, rgn:RGna_04770, rto:RTO_06530, cct:CC1_06260, dpd:Deipe_3189, csh:Closa_1021, bcv:Bcav_1499, pxl:BS614_05930, rob:CK5_21490, cct:CC1_03330, csci:HDCHBGLK_02218, rgn:RGna_04920, anr:Ana3638_17820, cct:CC1_29290